Galactose metabolism in Clostridium asparagiforme DSM 15981
Subsystem of AGORA2 Clostridium asparagiforme DSM 15981, a genome-scale metabolic model of Clostridium asparagiforme DSM 15981, version 2.01. It holds 6 reactions and 13 genes.

- 2-Dehydro-3-deoxy-D-galactonate + ATP -> 2-Dehydro-3-deoxy-D-galactonate 6-phosphate + ADP + H+ in the cytosol. 2-dehydro-3-deoxygalactonokinase (EC 2.7.1.58), encoded by 518636.5.peg.1457 or 518636.5.peg.5580 or 518636.5.peg.936.
- D-Glucose 1-phosphate + H+ + UTP -> Diphosphate + UDPglucose in the cytosol. UTP-glucose-1-phosphate uridylyltransferase (irreversible) (EC 2.7.7.64, 2.7.7.9), no gene assigned.
- UDPglucose <-> UDP-D-galactose(2-) in the cytosol. UDPglucose 4-Epimerase (EC 5.1.3.2), encoded by 518636.5.peg.4490 or 518636.5.peg.5292 or 518636.5.peg.862.
- D-galactopyranose 1-phosphate + H+ + UTP <-> Diphosphate + UDP-D-galactose(2-) in the cytosol. Galactose-1-Phosphate Uridylyltransferase (EC 2.7.7.10, 2.7.7.64), encoded by 518636.5.peg.1874.
- H2O + Lactose -> D-Galactose + D-glucose in the cytosol. b-galactosidase (EC 3.2.1.23), encoded by 518636.5.peg.1702 or 518636.5.peg.2459 or 518636.5.peg.2562 or 518636.5.peg.3719 or 518636.5.peg.5604.
- ATP + D-Galactose -> ADP + D-galactopyranose 1-phosphate + H+ in the cytosol. Galactokinase (EC 2.7.1.6), encoded by 518636.5.peg.1958.

Genes: 518636.5.peg.1457, 518636.5.peg.5580, 518636.5.peg.936, 518636.5.peg.1958, 518636.5.peg.1874, 518636.5.peg.1702, 518636.5.peg.2459, 518636.5.peg.2562, 518636.5.peg.3719, 518636.5.peg.5604, 518636.5.peg.4490, 518636.5.peg.5292, 518636.5.peg.862